# Autophagy - other - Dreissena polymorpha (zebra mussel)
KEGG pathway dpol04136
Organism: Dreissena polymorpha (zebra mussel) (Eukaryotes > Animals > other Protostomes > Mollusks)
Genes are placed on KEGG's reference pathway by orthology. The organism may not use every step.
Class: Cellular Processes > Transport and catabolism

Autophagy is a degradative pathway for the removal of cytoplasmic materials in eukaryotic cells, and is characterized by the formation of a double-membrane structure called the autophagosome, either in a housekeeping capacity or during stress and senescence. The process of autophagy could be divided into several stages: induction, vesicle nucleation, elongation and closure, and fusion and digestion. Most essential autophagic machineries are conserved throughout eukaryotes (see map04140 for animals and map04138 for fungi). This map is for other eukaryotes including plants and protists, where autophagy related genes (ATGs) play similar roles in the life cycle. However, autophagy has been relatively less studied in lower eukaryotes.

Interactions and regulation (reference wiring, genes placed by orthology):
Key: -> activation, -| inhibition, => induced expression, =| repressed expression, --- binding, -+- dissociation, ..> indirect effect, -/- lost interaction, ... state change.
127866545 [RAPTOR] --- 127861143 [MTOR]
127861143 [MTOR] --- 127868985 [MLST8]
the complex of 127866545 [RAPTOR] + 127861143 [MTOR] + 127868985 [MLST8] -| the complex of 127876092 [ATG13] + 127879432 [ATG101] (phosphorylation)
the complex of 127866545 [RAPTOR] + 127861143 [MTOR] + 127868985 [MLST8] -> 127860227 [IGBP1]
127860227 [IGBP1] -> 127866274 [PPP2C]
127866274 [PPP2C] -| the complex of 127876092 [ATG13] + 127879432 [ATG101] (dephosphorylation)
127876092 [ATG13] --- 127879432 [ATG101]
127877639 [PIK3C3] -> 1-Phosphatidyl-D-myo-inositol (phosphorylation)
127850382 [ATG5] --- 127844557 [ATG12]
127834741 [ATG16L1] group (127834741 [ATG16L1], 127836302 [ATG16L1], 127836440 [ATG16L1], 127836441 [ATG16L1]) --- the complex of 127844557 [ATG12] + 127850382 [ATG5]
the complex of 127834741 [ATG16L1] group + 127844557 [ATG12] + 127850382 [ATG5] -> 127844665 [GABARAP]/127830939 [GABARAP] (indirect effect)
the complex of 127834741 [ATG16L1] group + 127844557 [ATG12] + 127850382 [ATG5] -> 127833517 [ATG3]
127833517 [ATG3] -> 127844665 [GABARAP]/127830939 [GABARAP]
127833470 [ATG4] -> 127844665 [GABARAP]/127830939 [GABARAP]
127833470 [ATG4] -| the complex of 127844665 [GABARAP]/127830939 [GABARAP] + Phosphatidylethanolamine
127880786 [ATG7]/127880971 [ATG7] -> 127844557 [ATG12]; 127844665 [GABARAP]/127830939 [GABARAP]

Genes:
127866545: regulatory-associated protein of mTOR-like isoform X1 [K07204]
127861143: serine/threonine-protein kinase mTOR-like [K07203; EC 2.7.11.1]
127868985: target of rapamycin complex subunit lst8-like isoform X1 [K08266]
127876092: autophagy-related protein 13-like isoform X1 [K08331]
127879432: autophagy-related protein 101-like [K19730]
127860227: immunoglobulin-binding protein 1-like [K17606]
127866274: serine/threonine-protein phosphatase 2A catalytic subunit beta isoform [K04382; EC 3.1.3.16]
127855402: autophagy-related protein 9A-like [K17907]
127873866: autophagy-related protein 2 homolog A-like isoform X1 [K17906]
127866408: WD repeat domain phosphoinositide-interacting protein 2-like isoform X1 [K17908]
127866410: WD repeat domain phosphoinositide-interacting protein 2-like isoform X1 [K17908]
127858180: beclin-1-like [K08334]
127877639: phosphatidylinositol 3-kinase catalytic subunit type 3-like [K00914; EC 2.7.1.137]
127881212: phosphoinositide 3-kinase regulatory subunit 4-like [K08333; EC 2.7.11.1]
127844557: ubiquitin-like protein ATG12 [K08336]
127850382: autophagy protein 5-like [K08339]
127834741: autophagy-related protein 16-1-like isoform X1 [K17890]
127836302: autophagy-related protein 16-1-like isoform X1 [K17890]
127836440: autophagy-related protein 16-1-like [K17890]
127836441: autophagy-related protein 16-1-like isoform X1 [K17890]
127880786: ubiquitin-like modifier-activating enzyme ATG7 isoform X1 [K08337]
127880971: ubiquitin-like modifier-activating enzyme ATG7 [K08337]
127833517: ubiquitin-like-conjugating enzyme ATG3 [K08343]
127844665: gamma-aminobutyric acid receptor-associated protein-like 2 [K08341]
127830939: gamma-aminobutyric acid receptor-associated protein [K08341]
127833470: cysteine protease ATG4B-like isoform X1 [K08342; EC 3.4.22.-]
